Organism: Microcebus murinus. Proteins placed by automatic annotation (unreviewed entries).

Sub-pathway: D-glucuronate from myo-inositol
Step 1 of 1: inositol oxygenase (EC 1.13.99.1). Genes: MIOX (A0A8B7I2N9)
  myo-inositol + O2 = D-glucuronate + H2O + H(+) [RHEA:23696]

Pathway: myo-inositol degradation into D-glucuronate (polyol metabolism) in Microcebus murinus.
